# Predicted complex ATXN7-ATXN7L1-ATXN7L2-ATXN7L3 and others
Organism: Homo sapiens
Complex Portal accession: CPX-11447

Components:
1. USP27X (Ubiquitin carboxyl-terminal hydrolase 27, UniProt A6NNY8)
2. ATXN7 (Ataxin-7, UniProt O15265)
3. SUPT3H (Transcription initiation protein SPT3 homolog, UniProt O75486)
4. TADA3 (Transcriptional adapter 3, UniProt O75528)
5. TAF5L (TAF5-like RNA polymerase II p300/CBP-associated factor-associated factor 65 kDa subunit 5L, UniProt O75529)
6. SUPT7L (STAGA complex 65 subunit gamma, UniProt O94864)
7. TAF10 (Transcription initiation factor TFIID subunit 10, UniProt Q12962)
8. ATXN7L3 (Ataxin-7-like protein 3, UniProt Q14CW9)
9. TAF12 (Transcription initiation factor TFIID subunit 12, UniProt Q16514)
10. TAF9 (Transcription initiation factor TFIID subunit 9, UniProt Q16594)
11. ATXN7L2 (Ataxin-7-like protein 2, UniProt Q5T6C5)
12. USP51 (Ubiquitin carboxyl-terminal hydrolase 51, UniProt Q70EK9)
13. TADA2B (Transcriptional adapter 2-beta, UniProt Q86TJ2)
14. SUPT20H (Transcription factor SPT20 homolog, UniProt Q8NEM7)
15. KAT2A (Histone acetyltransferase KAT2A, UniProt Q92830)
16. KAT2B (Histone acetyltransferase KAT2B, UniProt Q92831)
17. TADA1 (Transcriptional adapter 1, UniProt Q96BN2)
18. SGF29 (SAGA-associated factor 29, UniProt Q96ES7)
19. ATXN7L3B (Ataxin-7-like protein 3B, UniProt Q96GX2)
20. TAF9B (Transcription initiation factor TFIID subunit 9B, UniProt Q9HBM6)
21. ENY2 (Transcription and mRNA export factor ENY2, UniProt Q9NPA8)
22. ATXN7L1 (Ataxin-7-like protein 1, UniProt Q9ULK2)
23. USP22 (Ubiquitin carboxyl-terminal hydrolase 22, UniProt Q9UPT9)
24. TRRAP (Transformation/transcription domain-associated protein, UniProt Q9Y4A5)
25. TAF6L (TAF6-like RNA polymerase II p300/CBP-associated factor-associated factor 65 kDa subunit 6L, UniProt Q9Y6J9)

hu.MAP: huMAP3_10397.1
Evidence: machine learning method evidence used in automatic assertion (ECO:0008004)